LPS core biosynthesis in Mannheimia granulomatis

Class: Bacterial outer membrane biogenesis. Proteins placed by automatic annotation (unreviewed entries).

Member: D-glycero-beta-D-manno-heptose-7-phosphate kinase (EC 2.7.1.167); D-glycero-beta-D-manno-heptose 1-phosphate adenylyltransferase (EC 2.7.7.70). Genes: hldE (AK33_00400, A0A011NES8)
  D-glycero-beta-D-manno-heptose 7-phosphate + ATP = D-glycero-beta-D-manno-heptose 1,7-bisphosphate + ADP + H(+) [RHEA:27473]
  D-glycero-beta-D-manno-heptose 1-phosphate + ATP + H(+) = ADP-D-glycero-beta-D-manno-heptose + diphosphate [RHEA:27465]
Member: lipid IVA 3-deoxy-D-manno-octulosonic acid transferase (EC 2.4.99.12). Genes: AK33_01170 (A0A011NF82)
  lipid IVA (E. coli) + CMP-3-deoxy-beta-D-manno-octulosonate = alpha-Kdo-(2->6)-lipid IVA (E. coli) + CMP + H(+) [RHEA:28066]
Member: 3-deoxy-D-manno-octulosonic acid kinase (EC 2.7.1.166). Genes: kdkA (AK33_10190, A0A011LWL3)
  an alpha-Kdo-(2->6)-lipid IVA + ATP = a 4-O-phospho-alpha-Kdo-(2->6)-lipid IVA + ADP + H(+) [RHEA:74271]
